Chorismate biosynthesis in Leucobacter luti

Class: Metabolic intermediate biosynthesis. Proteins placed by automatic annotation (unreviewed entries).

Sub-pathway: chorismate from D-erythrose 4-phosphate and phosphoenolpyruvate
Step 1 of 7: 3-deoxy-7-phosphoheptulonate synthase (EC 2.5.1.54). Genes: EV139_2938 (A0A4Q7TKS1), EDF62_1924 (A0A4R6RZR5)
  D-erythrose 4-phosphate + phosphoenolpyruvate + H2O = 7-phospho-2-dehydro-3-deoxy-D-arabino-heptonate + phosphate [RHEA:14717]
Step 2 of 7: 3-dehydroquinate synthase (EC 4.2.3.4). Genes: aroB (EV139_2267, A0A4Q7TVV7), aroB (EDF62_2760, A0A4R6RTG7)
  7-phospho-2-dehydro-3-deoxy-D-arabino-heptonate = 3-dehydroquinate + phosphate [RHEA:21968]
Step 3 of 7: 3-dehydroquinate dehydratase (EC 4.2.1.10). Genes: aroQ (EV139_0356, A0A4Q7U6W1), aroQ (EDF62_2273, A0A4R6RXS9)
  3-dehydroquinate = 3-dehydroshikimate + H2O [RHEA:21096]
Step 5 of 7: shikimate kinase (EC 2.7.1.71). Genes: aroK (EV139_2266, A0A4Q7TYT0)
  shikimate + ATP = 3-phosphoshikimate + ADP + H(+) [RHEA:13121]
Step 6 of 7: 3-phosphoshikimate 1-carboxyvinyltransferase (EC 2.5.1.19). Genes: aroA (EV139_1941, A0A4Q7TUU6), aroA (EDF62_1053, A0A4R6S4J6)
  3-phosphoshikimate + phosphoenolpyruvate = 5-O-(1-carboxyvinyl)-3-phosphoshikimate + phosphate [RHEA:21256]
Step 7 of 7: chorismate synthase (EC 4.2.3.5). Genes: aroC (EV139_2265, A0A4Q7TV80), aroC (EDF62_2762, A0A4R6RTV3)
  5-O-(1-carboxyvinyl)-3-phosphoshikimate = chorismate + phosphate [RHEA:21020]
